Alanine, aspartate and glutamate metabolism - Dickeya solani IPO 2222
KEGG pathway dso00250
Organism: Dickeya solani IPO 2222 (Prokaryotes > Bacteria > Enterobacteria > Dickeya)
Genes are placed on KEGG's reference pathway by orthology. The organism may not use every step.
Class: Metabolism > Amino acid metabolism

GABA (gamma-Aminobutyrate) shunt (module M00027, partly present)
(1) L-Glutamate => 4-Aminobutanoate. Reaction R00261. No gene is listed for this step.
(2) 4-Aminobutanoate <=> Succinate semialdehyde. 4-Aminobutanoate + 2-Oxoglutarate <=> Succinate semialdehyde + L-Glutamate (R01648, EC 2.6.1.19). Catalysed by 4-aminobutyrate aminotransferase: A4U42_20815.
(3) Succinate semialdehyde => Succinate. Succinate semialdehyde + NAD+ + H2O <=> Succinate + NADH + H+ (R00713, EC 1.2.1.16). Catalysed by succinate-semialdehyde dehydrogenase / glutarate-semialdehyde dehydrogenase: gabD (A4U42_20810). Alternatively: Succinate semialdehyde + NADP+ + H2O <=> Succinate + NADPH + H+ (R00714, EC 1.2.1.16, 1.2.1.79). Catalysed by succinate-semialdehyde dehydrogenase / glutarate-semialdehyde dehydrogenase: gabD.

Further reactions
* L-Glutamate <=> Ammonia + 2-Oxoglutarate. L-Glutamate + NAD+ + H2O <=> 2-Oxoglutarate + Ammonia + NADH + H+ (R00243, EC 1.4.1.3). Catalysed by glutamate dehydrogenase (NAD(P)+): A4U42_02460.
* L-Glutamate <=> Ammonia + 2-Oxoglutarate. L-Glutamate + NADP+ + H2O <=> 2-Oxoglutarate + Ammonia + NADPH + H+ (R00248, EC 1.4.1.13, 1.4.1.3). Catalysed by glutamate dehydrogenase (NAD(P)+): A4U42_02460; glutamate synthase (NADPH) large chain: gltB (A4U42_10780); glutamate synthase (NADPH) small chain: A4U42_10775.
* L-Glutamine + 2-Oxoglutarate => L-Glutamate. 2 L-Glutamate + NADP+ <=> L-Glutamine + 2-Oxoglutarate + NADPH + H+ (R00114, EC 1.4.1.13). Catalysed by glutamate synthase (NADPH) large chain: gltB; glutamate synthase (NADPH) small chain: A4U42_10775.
* L-Glutamate => L-Glutamine. ATP + L-Glutamate + Ammonia <=> ADP + Orthophosphate + L-Glutamine (R00253, EC 6.3.1.2). Catalysed by glutamine synthetase: glnA (A4U42_08655).
* L-Glutamine => Ammonia + L-Glutamate. L-Glutamine + H2O <=> L-Glutamate + Ammonia (R00256, EC 6.3.5.5). Catalysed by carbamoyl-phosphate synthase large subunit: carB (A4U42_05760); carbamoyl-phosphate synthase small subunit: A4U42_05765.
* L-Glutamine => Carbamoyl phosphate. 2 ATP + L-Glutamine + HCO3- + H2O <=> 2 ADP + Orthophosphate + L-Glutamate + Carbamoyl phosphate (R00575, EC 6.3.5.5). Catalysed by carbamoyl-phosphate synthase large subunit: carB; carbamoyl-phosphate synthase small subunit: A4U42_05765.
* 2-Oxoglutaramate => 2-Oxoglutarate. 2-Oxoglutaramate + H2O <=> 2-Oxoglutarate + Ammonia (R00269, EC 3.5.1.3). Catalysed by omega-amidase: A4U42_04200, A4U42_16105.
* L-Glutamine => D-Glucosamine 6-phosphate. L-Glutamine + D-Fructose 6-phosphate <=> L-Glutamate + D-Glucosamine 6-phosphate (R00768, EC 2.6.1.16). Catalysed by glutamine---fructose-6-phosphate transaminase (isomerizing): A4U42_08860.
* L-Glutamine => 5-Phosphoribosylamine. 5-Phosphoribosylamine + Diphosphate + L-Glutamate <=> L-Glutamine + 5-Phospho-alpha-D-ribose 1-diphosphate + H2O (R01072, EC 2.4.2.14). Catalysed by amidophosphoribosyltransferase: A4U42_02005.
* (S)-1-Pyrroline-5-carboxylate <=> L-Glutamate. (S)-1-Pyrroline-5-carboxylate + NAD+ + 2 H2O <=> L-Glutamate + NADH + H+ (R00707, EC 1.2.1.88). Catalysed by RHH-type transcriptional regulator, proline utilization regulon repressor / proline dehydrogenase / delta 1-pyrroline-5-carboxylate dehydrogenase: putA (A4U42_07690).
* (S)-1-Pyrroline-5-carboxylate <=> L-Glutamate. (S)-1-Pyrroline-5-carboxylate + NADP+ + 2 H2O <=> L-Glutamate + NADPH + H+ (R00708, EC 1.2.1.88). Catalysed by RHH-type transcriptional regulator, proline utilization regulon repressor / proline dehydrogenase / delta 1-pyrroline-5-carboxylate dehydrogenase: putA.
* L-Alanine <=> Pyruvate. L-Alanine + 2-Oxoglutarate <=> Pyruvate + L-Glutamate (R00258, EC 2.6.1.2). Catalysed by alanine-synthesizing transaminase: A4U42_01920.
* 2-Oxosuccinamate => Oxaloacetate. 2-Oxosuccinamate + H2O <=> Oxaloacetate + Ammonia (R00348, EC 3.5.1.3). Catalysed by omega-amidase: A4U42_04200, A4U42_16105.
* L-Aspartate <=> Oxaloacetate. L-Aspartate + 2-Oxoglutarate <=> Oxaloacetate + L-Glutamate (R00355, EC 2.6.1.1). Catalysed by aspartate aminotransferase: A4U42_02470, A4U42_17215; aspartate aminotransferase: A4U42_00780.
* L-Aspartate => Oxaloacetate. L-Aspartate + H2O + Oxygen <=> Oxaloacetate + Ammonia + Hydrogen peroxide (R00357, EC 1.4.3.16). Catalysed by L-aspartate oxidase: A4U42_03405.
* L-Asparagine => L-Aspartate. L-Asparagine + H2O <=> L-Aspartate + Ammonia (R00485, EC 3.5.1.1). Catalysed by L-asparaginase: A4U42_14285, ansA (A4U42_19225); L-asparaginase / beta-aspartyl-peptidase: A4U42_09790.
* L-Aspartate => Fumarate. L-Aspartate <=> Fumarate + Ammonia (R00490, EC 4.3.1.1). Catalysed by aspartate ammonia-lyase: aspA (A4U42_11915).
* L-Aspartate <=> D-Aspartate (R00491, EC 5.1.1.13). Catalysed by aspartate racemase: A4U42_16440, A4U42_16650.
* L-Aspartate <=> L-Asparagine. ATP + L-Aspartate + L-Glutamine + H2O <=> AMP + Diphosphate + L-Asparagine + L-Glutamate (R00578, EC 6.3.5.4). Catalysed by asparagine synthase (glutamine-hydrolysing): asnB (A4U42_15185).
* L-Aspartate => N6-(1,2-Dicarboxyethyl)-AMP. GTP + IMP + L-Aspartate <=> GDP + Orthophosphate + N6-(1,2-Dicarboxyethyl)-AMP (R01135, EC 6.3.4.4). Catalysed by adenylosuccinate synthase: A4U42_06045.
* N6-(1,2-Dicarboxyethyl)-AMP => Fumarate. N6-(1,2-Dicarboxyethyl)-AMP <=> Fumarate + AMP (R01083, EC 4.3.2.2). Catalysed by adenylosuccinate lyase: A4U42_20470, A4U42_07545.
* L-Aspartate => N-Carbamoyl-L-aspartate. Carbamoyl phosphate + L-Aspartate <=> Orthophosphate + N-Carbamoyl-L-aspartate (R01397, EC 2.1.3.2). Catalysed by aspartate carbamoyltransferase catalytic subunit: A4U42_11060; aspartate carbamoyltransferase regulatory subunit: A4U42_11055.
* L-Aspartate => N-(L-Arginino)succinate. ATP + L-Citrulline + L-Aspartate <=> AMP + Diphosphate + N-(L-Arginino)succinate (R01954, EC 6.3.4.5). Catalysed by argininosuccinate synthase: A4U42_09510.
* N-(L-Arginino)succinate => Fumarate. N-(L-Arginino)succinate <=> Fumarate + L-Arginine (R01086, EC 4.3.2.1). Catalysed by argininosuccinate lyase: A4U42_10055.

Compounds on the reference map, across all species
Ammonia; Pyruvate; L-Glutamate; 2-Oxoglutarate; Oxaloacetate; L-Alanine; Succinate; L-Aspartate; L-Glutamine; Fumarate; L-Asparagine; Citrate; Carbamoyl phosphate; Succinate semialdehyde; 4-Aminobutanoate; D-Glucosamine 6-phosphate; D-Aspartate; N-Carbamoyl-L-aspartate; 2-Oxoglutaramate; N-Acetyl-L-aspartate; 2-Oxosuccinamate; 5-Phosphoribosylamine; N-(L-Arginino)succinate; N6-(1,2-Dicarboxyethyl)-AMP; (S)-1-Pyrroline-5-carboxylate; N-Acetylaspartylglutamate; beta-Citryl-L-glutamate; N-Acetylaspartylglutamylglutamate

Related pathways
* Glycolysis / Gluconeogenesis; Citrate cycle (TCA cycle); Arginine biosynthesis; Purine metabolism; Pyrimidine metabolism; Glycine, serine and threonine metabolism; Monobactam biosynthesis; Lysine biosynthesis; Arginine and proline metabolism; Histidine metabolism; beta-Alanine metabolism; Cyanoamino acid metabolism; D-Amino acid metabolism; Glutathione metabolism; Amino sugar and nucleotide sugar metabolism; Pyruvate metabolism; Glyoxylate and dicarboxylate metabolism; Butanoate metabolism; C5-Branched dibasic acid metabolism; Nicotinate and nicotinamide metabolism; Pantothenate and CoA biosynthesis; Porphyrin metabolism; Nitrogen metabolism
